Pathway: Cysteine and methionine metabolism - Streptomyces aurantiacus
KEGG pathway sgm00270
Organism: Streptomyces aurantiacus (Prokaryotes > Bacteria > Actinomycetota > Streptomyces)
The steps and any description are KEGG's general ones. This genome's genes are matched to them by orthology.
Class: Metabolism > Amino acid metabolism

Cysteine and methionine are sulfur-containing amino acids. Cysteine is synthesized from serine through different pathways in different organism groups. In bacteria and plants, cysteine is converted from serine (via acetylserine) by transfer of hydrogen sulfide. In animals, methionine-derived homocysteine is used as sulfur source and its condensation product with serine (cystathionine) is converted to cysteine. Cysteine is metabolized to pyruvate in multiple routes. Methionine is an essential amino acid, which animals cannot synthesize. In bacteria and plants, methionine is synthesized from aspartate. S-Adenosylmethionine (SAM), synthesized from methionine and ATP, is a methyl group donor in many important transfer reactions including DNA methylation for regulation of gene expression. SAM may also be used to regenerate methionine in the methionine salvage pathway.

Cysteine biosynthesis, homocysteine + serine => cysteine (module M00338, complete in this genome)
Step 1: L-Serine + L-Homocysteine => L-Cystathionine. L-Serine + L-Homocysteine <=> L-Cystathionine + H2O (R01290, EC 4.2.1.22). Catalysed by cystathionine beta-synthase: GCM10017557_31990.
Step 2: L-Cystathionine <=> L-Cysteine. L-Cystathionine + H2O <=> L-Cysteine + Ammonia + 2-Oxobutanoate (R01001, EC 4.4.1.1). Catalysed by cystathionine gamma-lyase: cysA (GCM10017557_41470).

Methionine biosynthesis, aspartate => homoserine => methionine (module M00017, partly present)
Step 1: L-Aspartate => 4-Phospho-L-aspartate. ATP + L-Aspartate <=> ADP + 4-Phospho-L-aspartate (R00480, EC 2.7.2.4). Catalysed by aspartate kinase: GCM10017557_45140.
Step 2: 4-Phospho-L-aspartate => L-Aspartate 4-semialdehyde. L-Aspartate 4-semialdehyde + Orthophosphate + NADP+ <=> 4-Phospho-L-aspartate + NADPH + H+ (R02291, EC 1.2.1.11). Catalysed by aspartate-semialdehyde dehydrogenase: asd (GCM10017557_45150), asd (GCM10017557_54900).
Step 3: L-Aspartate 4-semialdehyde <=> L-Homoserine. L-Homoserine + NAD+ <=> L-Aspartate 4-semialdehyde + NADH + H+ (R01773, EC 1.1.1.3). Catalysed by homoserine dehydrogenase: GCM10017557_04790, GCM10017557_25650. Alternatively: L-Homoserine + NADP+ <=> L-Aspartate 4-semialdehyde + NADPH + H+ (R01775, EC 1.1.1.3). Catalysed by homoserine dehydrogenase: GCM10017557_04790, GCM10017557_25650.
Step 4: L-Homoserine <=> O-Succinyl-L-homoserine. Succinyl-CoA + L-Homoserine <=> CoA + O-Succinyl-L-homoserine (R01777, EC 2.3.1.46). Catalysed by homoserine O-acetyltransferase/O-succinyltransferase: GCM10017557_20630.
Step 5: O-Succinyl-L-homoserine => L-Cystathionine. O-Succinyl-L-homoserine + L-Cysteine <=> L-Cystathionine + Succinate (R03260, EC 2.5.1.48). Catalysed by cystathionine gamma-synthase: GCM10017557_29300.
Step 6: From the product of step 3: L-Homoserine => O-Phospho-L-homoserine. ATP + L-Homoserine <=> ADP + O-Phospho-L-homoserine (R01771, EC 2.7.1.39). Catalysed by homoserine kinase: thrB (GCM10017557_25630).
Step 7: O-Phospho-L-homoserine => L-Cystathionine. Reaction R13363. No gene is listed for this step.
Step 8: L-Cystathionine => L-Homocysteine. Reaction R01286. No gene is listed for this step.
Step 9: L-Homocysteine => L-Methionine. 5-Methyltetrahydrofolate + L-Homocysteine <=> Tetrahydrofolate + L-Methionine (R00946, EC 2.1.1.13). Catalysed by 5-methyltetrahydrofolate--homocysteine methyltransferase: GCM10017557_66650.

Methionine salvage pathway (module M00034, partly present)
Step 1: L-Methionine => S-Adenosyl-L-methionine. Orthophosphate + Diphosphate + S-Adenosyl-L-methionine <=> ATP + L-Methionine + H2O (R00177, EC 2.5.1.6). Catalysed by S-adenosylmethionine synthetase: metK (GCM10017557_68480).
Step 2: S-Adenosyl-L-methionine => S-Adenosylmethioninamine. Reaction R00178. No gene is listed for this step.
Step 3: S-Adenosylmethioninamine => 5'-Methylthioadenosine. S-Adenosylmethioninamine + Putrescine <=> 5'-Methylthioadenosine + Spermidine (R01920, EC 2.5.1.16). Catalysed by spermidine synthase: speE2 (GCM10017557_44850).
Step 4: 5'-Methylthioadenosine => 5-Methylthio-D-ribose. Reaction R01401. No gene is listed for this step.
Step 5: 5-Methylthio-D-ribose => S-Methyl-5-thio-D-ribose 1-phosphate. Reaction R04143. No gene is listed for this step.
- Alternative to steps 4-5: 5'-Methylthioadenosine => S-Methyl-5-thio-D-ribose 1-phosphate. 5'-Methylthioadenosine + Orthophosphate <=> Adenine + S-Methyl-5-thio-D-ribose 1-phosphate (R01402, EC 2.4.2.28). Catalysed by 5'-methylthioadenosine phosphorylase: GCM10017557_33120; purine-nucleoside/S-methyl-5'-thioadenosine phosphorylase / adenosine deaminase: GCM10017557_61170.
Step 6: S-Methyl-5-thio-D-ribose 1-phosphate <=> S-Methyl-5-thio-D-ribulose 1-phosphate (R04420, EC 5.3.1.23). Catalysed by methylthioribose-1-phosphate isomerase: mtnA (GCM10017557_50410), mtnA (GCM10017557_66560).
Step 7: S-Methyl-5-thio-D-ribulose 1-phosphate => 2,3-Diketo-5-methylthiopentyl-1-phosphate. S-Methyl-5-thio-D-ribulose 1-phosphate <=> 2,3-Diketo-5-methylthiopentyl-1-phosphate + H2O (R07392, EC 4.2.1.109). Catalysed by methylthioribulose-1-phosphate dehydratase: mtnB (GCM10017557_66570).
Step 8: 2,3-Diketo-5-methylthiopentyl-1-phosphate => 2-Hydroxy-3-keto-5-methylthiopentenyl-1-phosphate. Reaction R07393. No gene is listed for this step.
Step 9: 2-Hydroxy-3-keto-5-methylthiopentenyl-1-phosphate => 1,2-Dihydroxy-5-(methylthio)pent-1-en-3-one. Reaction R07394. No gene is listed for this step.
- Alternative to steps 8-9: 2,3-Diketo-5-methylthiopentyl-1-phosphate => 1,2-Dihydroxy-5-(methylthio)pent-1-en-3-one. 2,3-Diketo-5-methylthiopentyl-1-phosphate + H2O <=> 1,2-Dihydroxy-5-(methylthio)pent-1-en-3-one + Orthophosphate (R07395, EC 3.1.3.77). Catalysed by enolase-phosphatase E1: mtnC (GCM10017557_66580).
Step 10: 1,2-Dihydroxy-5-(methylthio)pent-1-en-3-one => 4-Methylthio-2-oxobutanoic acid. 1,2-Dihydroxy-5-(methylthio)pent-1-en-3-one + Oxygen <=> 4-Methylthio-2-oxobutanoic acid + Formate (R07364, EC 1.13.11.54). Catalysed by 1,2-dihydroxy-3-keto-5-methylthiopentene dioxygenase: mtnD (GCM10017557_66590).
Step 11: 4-Methylthio-2-oxobutanoic acid => L-Methionine. Reaction R07396 or R12507. No gene is listed for this step.

Further reactions
- S-Adenosyl-L-homocysteine => L-Homocysteine. S-Adenosyl-L-homocysteine + H2O <=> Adenosine + L-Homocysteine (R00192, EC 3.13.2.1). Catalysed by adenosylhomocysteinase: ahcY (GCM10017557_50320).
- O-Acetyl-L-serine + Hydrogen sulfide => L-Cysteine. O-Acetyl-L-serine + Hydrogen sulfide <=> L-Cysteine + Acetate (R00897, EC 2.5.1.47). Catalysed by cysteine synthase: GCM10017557_75220.
- L-Methionine => Methanethiol. L-Methionine + H2O <=> Methanethiol + Ammonia + 2-Oxobutanoate (R00654, EC 4.4.1.11). Catalysed by methionine-gamma-lyase: GCM10017557_71000.
- 5'-Methylthioadenosine => 5'-S-Methyl-5'-thioinosine. 5'-Methylthioadenosine + H2O <=> 5'-S-Methyl-5'-thioinosine + Ammonia (R09660, EC 3.5.4.31). Catalysed by 5-methylthioadenosine/S-adenosylhomocysteine deaminase: GCM10017557_62550, GCM10017557_66500.
- 1,2-Dihydroxy-5-(methylthio)pent-1-en-3-one => 3-(Methylthio)propanoate. 1,2-Dihydroxy-5-(methylthio)pent-1-en-3-one + Oxygen <=> 3-(Methylthio)propanoate + Formate + CO (R07363, EC 1.13.11.53). Catalysed by 1,2-dihydroxy-3-keto-5-methylthiopentene dioxygenase: mtnD.
- L-Homocysteine => L-Methionine. S-Methyl-L-methionine + L-Homocysteine <=> 2 L-Methionine (R11063, EC 2.1.1.10). Catalysed by homocysteine S-methyltransferase: mmuM (GCM10017557_16840).
- S-Inosyl-L-homocysteine => S-Adenosyl-L-homocysteine. S-Adenosyl-L-homocysteine + H2O <=> S-Inosyl-L-homocysteine + Ammonia (R00193, EC 3.5.4.28). Catalysed by 5-methylthioadenosine/S-adenosylhomocysteine deaminase: GCM10017557_62550, GCM10017557_66500.
- L-Homoserine => O-Acetyl-L-homoserine. Acetyl-CoA + L-Homoserine <=> CoA + O-Acetyl-L-homoserine (R01776, EC 2.3.1.31). Catalysed by homoserine O-acetyltransferase/O-succinyltransferase: GCM10017557_20630.
- O-Acetyl-L-homoserine => L-Homocysteine. O-Acetyl-L-homoserine + Thiosulfate + Thioredoxin + H+ <=> L-Homocysteine + Sulfite + Thioredoxin disulfide + Acetate (R02026). Catalysed by cystathionine gamma-synthase: GCM10017557_29300.
- O-Acetyl-L-homoserine => L-Cystathionine. O-Acetyl-L-homoserine + L-Cysteine <=> L-Cystathionine + Acetate (R03217, EC 2.5.1.48). Catalysed by cystathionine gamma-synthase: GCM10017557_29300.
- O-Succinyl-L-homoserine => 2-Oxobutanoate. O-Succinyl-L-homoserine + H2O <=> 2-Oxobutanoate + Succinate + Ammonia (R00999, EC 2.5.1.48). Catalysed by cystathionine gamma-synthase: GCM10017557_29300.
- 2-Oxobutanoate <=> (S)-2-Aminobutanoate. (S)-2-Aminobutanoate + 2-Oxoglutarate <=> 2-Oxobutanoate + L-Glutamate (R10991, EC 2.6.1.42). Catalysed by branched-chain amino acid aminotransferase: ilvE (GCM10017557_23480), GCM10017557_67800.
- (S)-2-Aminobutanoate => gamma-L-Glutamyl-L-2-aminobutyrate. ATP + L-Glutamate + (S)-2-Aminobutanoate <=> ADP + Orthophosphate + gamma-L-Glutamyl-L-2-aminobutyrate (R10993, EC 6.3.2.2). Catalysed by glutamate---cysteine ligase: egtA (GCM10017557_08700), egtA (GCM10017557_33170), egtA (GCM10017557_82540).
- O-Succinyl-L-homoserine => L-Homocysteine. O-Succinyl-L-homoserine + Hydrogen sulfide <=> L-Homocysteine + Succinate (R01288, EC 2.5.1.48). Catalysed by cystathionine gamma-synthase: GCM10017557_29300.
- L-Cysteine <=> Pyruvate. L-Cysteine + H2O <=> Hydrogen sulfide + Pyruvate + Ammonia (R00782, EC 4.4.1.1, 4.4.1.28). Catalysed by cystathionine gamma-lyase: cysA; L-cysteine desulfidase: GCM10017557_75220.
- 3-Sulfino-L-alanine => 3-Sulfinylpyruvate. 3-Sulfino-L-alanine + 2-Oxoglutarate <=> 3-Sulfinylpyruvate + L-Glutamate (R02619, EC 2.6.1.1). Catalysed by aspartate aminotransferase: GCM10017557_49010.
- Mercaptopyruvate => Pyruvate. Mercaptopyruvate + Thioredoxin <=> Hydrogen sulfide + Pyruvate + Thioredoxin disulfide (R03105, EC 2.8.1.2). Catalysed by thiosulfate/3-mercaptopyruvate sulfurtransferase: GCM10017557_20340, GCM10017557_38890.
- L-Cysteine <=> Mercaptopyruvate. L-Cysteine + 2-Oxoglutarate <=> Mercaptopyruvate + Glutamate (R00896, EC 2.6.1.1). Catalysed by aspartate aminotransferase: GCM10017557_49010.
- L-Cysteate <=> 3-Sulfopyruvate. L-Cysteate + 2-Oxoglutarate <=> 3-Sulfopyruvate + L-Glutamate (R02433, EC 2.6.1.1). Catalysed by aspartate aminotransferase: GCM10017557_49010.
- L-Cystine => Thiocysteine. L-Cystine + H2O <=> Pyruvate + Ammonia + Thiocysteine (R02408, EC 4.4.1.1). Catalysed by cystathionine gamma-lyase: cysA.
- L-Serine => Dehydroalanine. L-Serine <=> Dehydroalanine + H2O (R00590, EC 4.3.1.17). Catalysed by L-serine dehydratase: sdaA (GCM10017557_24150).
- O-Phospho-L-serine <=> 3-Phosphonooxypyruvate. O-Phospho-L-serine + 2-Oxoglutarate <=> 3-Phosphonooxypyruvate + L-Glutamate (R04173, EC 2.6.1.52). Catalysed by phosphoserine aminotransferase: serC (GCM10017557_36890).
- 3-Phosphonooxypyruvate <=> 3-Phospho-D-glycerate. 3-Phospho-D-glycerate + NAD+ <=> 3-Phosphonooxypyruvate + NADH + H+ (R01513, EC 1.1.1.95). Catalysed by D-3-phosphoglycerate dehydrogenase / 2-oxoglutarate reductase: GCM10017557_23630, GCM10017557_71630.
- O-Phospho-L-serine => L-Cysteine. O-Phospho-L-serine + Hydrogen sulfide <=> L-Cysteine + Orthophosphate (R07274, EC 2.5.1.47). Catalysed by cysteine synthase: GCM10017557_75220.
- O-Phospho-L-serine => S-Sulfo-L-cysteine. O-Phospho-L-serine + Thiosulfate <=> S-Sulfo-L-cysteine + Orthophosphate (R12092, EC 2.8.5.1). Catalysed by S-sulfo-L-cysteine synthase (3-phospho-L-serine-dependent): cysK2 (GCM10017557_07060).
- (2R)-3-Sulfolactate <=> 3-Sulfopyruvate. (2R)-3-Sulfolactate + NAD+ <=> 3-Sulfopyruvate + NADH + H+ (R07136, EC 1.1.1.37). Catalysed by malate dehydrogenase: mdh (GCM10017557_30840).

Compounds on the reference map, across all species
S-Adenosyl-L-methionine; S-Adenosyl-L-homocysteine; Pyruvate; L-Alanine; L-Aspartate; Glutathione; Sulfate; L-Serine; L-Methionine; Sulfite; L-Cysteine; 2-Oxobutanoate; L-Homocysteine; 5'-Methylthioadenosine; 3-Phospho-D-glycerate; L-Homoserine; Hydrogen sulfide; Methanethiol; L-Aspartate 4-semialdehyde; L-Cystine; L-Cysteate; 3-Sulfino-L-alanine; D-Cysteine; Mercaptopyruvate; O-Acetyl-L-serine; O-Phospho-L-serine; O-Acetyl-L-homoserine; O-Phospho-L-homoserine; O-Succinyl-L-homoserine; S-Adenosylmethioninamine; 4-Methylthio-2-oxobutanoic acid; 1-Aminocyclopropane-1-carboxylate; L-Homocystine; Thiocysteine; Dehydroalanine; L-Cystathionine; (S)-2-Aminobutanoate; L-Methionine S-oxide; 4-Phospho-L-aspartate; 5-Methylthio-D-ribose; N-Formylmethionine; 3-Phosphonooxypyruvate; S-Inosyl-L-homocysteine; S-Ribosyl-L-homocysteine; S-Methyl-5-thio-D-ribose 1-phosphate; S-Methyl-5-thio-D-ribulose 1-phosphate; Nicotianamine; Aminoacyl-L-methionine; S-Glutathionyl-L-cysteine; 3-Sulfinylpyruvate; 3-Sulfopyruvate; 3-Mercaptolactate; S-Sulfo-L-cysteine; Ethylene; 3-(Methylthio)propanoate; Sulfur dioxide; 1-Deoxy-D-xylulose 5-phosphate; HSO3-; (S)-3-Sulfolactate; (2R)-3-Sulfolactate; 1,2-Dihydroxy-5-(methylthio)pent-1-en-3-one; 2,3-Diketo-5-methylthiopentyl-1-phosphate; 2-Hydroxy-3-keto-5-methylthiopentenyl-1-phosphate; N-Acyl-L-homoserine lactone; 5'-S-Methyl-5'-thioinosine; gamma-L-Glutamyl-L-2-aminobutyrate; Ophthalmate; S-Methyl-1-thio-D-xylulose 5-phosphate

Modules complete in this genome
- Cysteine biosynthesis, homocysteine + serine => cysteine (M00338)

Related pathways
- Glycolysis / Gluconeogenesis; Alanine, aspartate and glutamate metabolism; Glycine, serine and threonine metabolism; Valine, leucine and isoleucine biosynthesis; Taurine and hypotaurine metabolism; Glutathione metabolism; Pyruvate metabolism; Propanoate metabolism; Pantothenate and CoA biosynthesis; Terpenoid backbone biosynthesis; Sulfur metabolism
